A KEGG organism pathway
Organism: Sporomusa carbonis (Prokaryotes > Bacteria > other Bacillota > Sporomusa)
The steps and any description are KEGG's general ones. This genome's genes are matched to them by orthology.

Reaction sequence 1:
1) CO2 => CO. CO + H2O + 2 Oxidized ferredoxin <=> CO2 + 2 Reduced ferredoxin + 2 H+ (R07157, EC 1.2.7.4). Catalysed by anaerobic carbon-monoxide dehydrogenase iron sulfur subunit: cooF (SCACP_37280); anaerobic carbon-monoxide dehydrogenase catalytic subunit: cooS2 (SCACP_07220), cooS1_1 (SCACP_07420), SCACP_12860, cooS1_2 (SCACP_37270), cooS1_3 (SCACP_40470).
2) From the substrate of step 1: CO2 => Formate. Formate + NADP+ <=> CO2 + NADPH + H+ (R00134, EC 1.17.1.10). Catalysed by formate dehydrogenase (NADP+) alpha subunit: fdhF_2 (SCACP_22450). Alternatively: CO2 + Hydrogen <=> Formate (R12754, EC 1.17.98.5, 1.17.98.-). Catalysed by iron hydrogenase HydA2: hndD_2 (SCACP_13110); FeS-containing electron transfer protein: hyfA_1 (SCACP_13100).
3) Formate + Tetrahydrofolate => 10-Formyltetrahydrofolate. Tetrahydrofolate + Formate + ATP <=> ADP + Orthophosphate + 10-Formyltetrahydrofolate (R00943, EC 6.3.4.3). Catalysed by formate--tetrahydrofolate ligase: fhs_1 (SCACP_01500), fhs_2 (SCACP_12840), fhs_3 (SCACP_36260).
4) 10-Formyltetrahydrofolate => 5,10-Methenyltetrahydrofolate. 5,10-Methenyltetrahydrofolate + H2O <=> 10-Formyltetrahydrofolate + H+ (R01655, EC 3.5.4.9). Catalysed by methylenetetrahydrofolate dehydrogenase (NADP+) / methenyltetrahydrofolate cyclohydrolase: folD_2 (SCACP_12810); methenyltetrahydrofolate cyclohydrolase: fchA_1 (SCACP_07060), fchA_2 (SCACP_12800), SCACP_37810.
5) 5,10-Methenyltetrahydrofolate => 5,10-Methylenetetrahydrofolate. 5,10-Methylenetetrahydrofolate + NADP+ <=> 5,10-Methenyltetrahydrofolate + NADPH (R01220, EC 1.5.1.5). Catalysed by methylenetetrahydrofolate dehydrogenase (NADP+) / methenyltetrahydrofolate cyclohydrolase: folD_2.
6) 5,10-Methylenetetrahydrofolate => 5-Methyltetrahydrofolate. 5-Methyltetrahydrofolate + NAD+ <=> 5,10-Methylenetetrahydrofolate + NADH + H+ (R07168, EC 1.5.1.54). Catalysed by methylenetetrahydrofolate reductase (NADH): yitJ (SCACP_12780), SCACP_12980.
7) CO + 5-Methyltetrahydrofolate => Tetrahydrofolate + Acetyl-CoA. 5-Methyltetrahydrofolate + Co(I) corrinoid protein + H+ <=> Methyl-Co(III) corrinoid protein + Tetrahydrofolate (R02289, EC 2.1.1.258). Catalysed by 5-methyltetrahydrofolate corrinoid/iron sulfur protein methyltransferase: acsE_2 (SCACP_12920). Then: Acetyl-CoA + Co(I) corrinoid protein + H+ <=> CO + Methyl-Co(III) corrinoid protein + CoA (R08433, EC 2.3.1.169). Catalysed by acetyl-CoA synthase: SCACP_12870, SCACP_36540. Alternatively: Tetrahydrofolate + Acetyl-CoA <=> 5-Methyltetrahydrofolate + CoA + CO (R10243, EC 2.1.1.258, 2.3.1.169). Catalysed by acetyl-CoA decarbonylase/synthase, CODH/ACS complex subunit delta: acsD (SCACP_12910); acetyl-CoA decarbonylase/synthase, CODH/ACS complex subunit gamma: acsC (SCACP_12880); acetyl-CoA synthase: SCACP_12870, SCACP_36540; 5-methyltetrahydrofolate corrinoid/iron sulfur protein methyltransferase: acsE_2.

Reaction sequence 2:
1) Acetyl-CoA <=> Acetyl phosphate. Acetyl-CoA + Orthophosphate <=> CoA + Acetyl phosphate (R00230, EC 2.3.1.8). Catalysed by putative phosphotransacetylase: pduL_1 (SCACP_07730), pduL_2 (SCACP_17540).
2) Acetyl phosphate <=> Acetate. ATP + Acetate <=> ADP + Acetyl phosphate (R00315, EC 2.7.2.1). Catalysed by acetate kinase: ackA (SCACP_15530).

Further reactions:
- Acetyl-CoA => Malonyl-CoA. ATP + Acetyl-CoA + HCO3- <=> ADP + Orthophosphate + Malonyl-CoA (R00742, EC 6.4.1.2). Catalysed by acetyl-CoA carboxylase, biotin carboxylase subunit: accC_1 (SCACP_31010), accC_2 (SCACP_34880); acetyl-CoA carboxylase biotin carboxyl carrier protein: accB (SCACP_34910).
- (S)-Methylmalonyl-CoA => (R)-Methylmalonyl-CoA. (R)-Methylmalonyl-CoA <=> (S)-Methylmalonyl-CoA (R02765, EC 5.1.99.1). Catalysed by methylmalonyl-CoA/ethylmalonyl-CoA epimerase: epi_2 (SCACP_06550), epi_3 (SCACP_13310).
- (R)-Methylmalonyl-CoA <=> Succinyl-CoA (R00833, EC 5.4.99.2). Catalysed by methylmalonyl-CoA mutase, N-terminal domain: bhbA_1 (SCACP_06520), bhbA_2 (SCACP_13280); methylmalonyl-CoA mutase, C-terminal domain: scpA_1 (SCACP_06530), scpA_2 (SCACP_13290).
- Succinate <=> Fumarate. Quinone + Succinate <=> Hydroquinone + Fumarate (R02164, EC 1.3.5.1). Catalysed by succinate dehydrogenase iron-sulfur subunit: sdhB_1 (SCACP_07480); succinate dehydrogenase cytochrome b subunit: sdhE_1 (SCACP_07470).
- Fumarate <=> (S)-Malate. (S)-Malate <=> Fumarate + H2O (R01082, EC 4.2.1.2). Catalysed by fumarate hydratase subunit alpha: ttdA_1 (SCACP_07510), ttdA_2 (SCACP_11240); fumarate hydratase subunit beta: fumB_1 (SCACP_07500), fumB_2 (SCACP_11250).
- 4-Hydroxybutyryl-CoA => Crotonoyl-CoA. 4-Hydroxybutyryl-CoA <=> Crotonoyl-CoA + H2O (R10782, EC 4.2.1.120). Catalysed by 4-hydroxybutyryl-CoA dehydratase / vinylacetyl-CoA-Delta-isomerase: abfD_1 (SCACP_05070), abfD_2 (SCACP_33710), abfD_3 (SCACP_35580).
- Acetoacetyl-CoA => Acetyl-CoA. 2 Acetyl-CoA <=> CoA + Acetoacetyl-CoA (R00238, EC 2.3.1.9). Catalysed by acetyl-CoA C-acetyltransferase: thlA_1 (SCACP_00250), thlA_2 (SCACP_00440), thlA_3 (SCACP_00630), thlA_4 (SCACP_05090), thlA_5 (SCACP_29660), thlA_6 (SCACP_35560).
- Acetyl-CoA => Pyruvate. 2 Reduced ferredoxin + Acetyl-CoA + CO2 + 2 H+ <=> 2 Oxidized ferredoxin + Pyruvate + CoA (R01196, EC 1.2.7.1, 1.2.7.11). Catalysed by pyruvate ferredoxin oxidoreductase alpha subunit: porA (SCACP_34090); pyruvate ferredoxin oxidoreductase beta subunit: SCACP_34080; pyruvate ferredoxin oxidoreductase delta subunit: SCACP_10020, napF_3 (SCACP_34100); pyruvate ferredoxin oxidoreductase gamma subunit: padE_2 (SCACP_34110); 2-oxoglutarate/2-oxoacid ferredoxin oxidoreductase subunit alpha: korA_1 (SCACP_06410), padG (SCACP_12670), korA_2 (SCACP_14840), korA_3 (SCACP_17520); 2-oxoglutarate/2-oxoacid ferredoxin oxidoreductase subunit beta: SCACP_06420, korB_1 (SCACP_12680), SCACP_14850, korB_2 (SCACP_17510); pyruvate-ferredoxin/flavodoxin oxidoreductase: SCACP_04870, SCACP_11940, SCACP_33690.
- Acetyl-CoA => Pyruvate. Pyruvate + CoA + Oxidized flavodoxin <=> Acetyl-CoA + CO2 + Reduced flavodoxin (R10866, EC 1.2.8.1). Catalysed by pyruvate-ferredoxin/flavodoxin oxidoreductase: SCACP_04870, SCACP_11940, SCACP_33690.
- Pyruvate => Phosphoenolpyruvate. ATP + Pyruvate + Orthophosphate <=> AMP + Phosphoenolpyruvate + Diphosphate (R00206, EC 2.7.9.1). Catalysed by pyruvate, orthophosphate dikinase: ppdK (SCACP_09490).
- Pyruvate => Oxaloacetate. ATP + Pyruvate + HCO3- <=> ADP + Orthophosphate + Oxaloacetate (R00344, EC 6.4.1.1). Catalysed by pyruvate carboxylase: pycA_1 (SCACP_09960), pycA_2 (SCACP_22850).
- Succinyl-CoA => 2-Oxoglutarate. 2 Reduced ferredoxin + Succinyl-CoA + CO2 + 2 H+ <=> 2 Oxidized ferredoxin + 2-Oxoglutarate + CoA (R01197, EC 1.2.7.11, 1.2.7.3). Catalysed by 2-oxoglutarate/2-oxoacid ferredoxin oxidoreductase subunit alpha: korA_1, padG, korA_2, korA_3; 2-oxoglutarate/2-oxoacid ferredoxin oxidoreductase subunit beta: SCACP_06420, korB_1, SCACP_14850, korB_2; 2-oxoglutarate ferredoxin oxidoreductase subunit delta: ndhI_1 (SCACP_12700), rsxB_3 (SCACP_14830), ndhI_2 (SCACP_17530); 2-oxoglutarate ferredoxin oxidoreductase subunit gamma: porC_1 (SCACP_06430), padE_1 (SCACP_14860), porC_3 (SCACP_17500).
- Acetate => Acetyl-CoA. ATP + Acetate + CoA <=> AMP + Diphosphate + Acetyl-CoA (R00235, EC 6.2.1.1). Catalysed by acetyl-CoA synthetase: acsA (SCACP_09770).

This pathway is Carbon fixation pathways in prokaryotes - Sporomusa carbonis.
KEGG pathway scao00720
Class: Metabolism > Energy metabolism

Modules complete in this genome:
- Reductive acetyl-CoA pathway (Wood-Ljungdahl pathway) (M00377)
- Phosphate acetyltransferase-acetate kinase pathway, acetyl-CoA => acetate (M00579)
